Organism: Sesamum indicum
Source: PlantRegMap
Method: promoter motif matches that lie in conserved elements or pass the FunTFBS conservation filter

Targets with a functional binding site (FunTFBS) (1):
LOC105161507

Targets with a motif in a conserved element (24):
LOC105176433, LOC105158260, LOC105171599, LOC105162021, LOC105172266, TRNAK-CUU, LOC105164924, LOC105166165, LOC105168604, LOC105158218, LOC105157648, LOC105161473, LOC105160060, LOC105168237, LOC105157126, LOC105167199, LOC105168839, LOC105157940, LOC105158557, LOC105178280, LOC105165047, LOC105157777, LOC105156549, LOC105155968

Regulon: LOC105156788 targets
Product: trihelix transcription factor GT-4
